EMBL GEMs Desulfosporosinus meridiei DSM 13257: Fatty acid activation
Organism: Desulfosporosinus meridiei DSM 13257
3 reactions and 2 genes.
The model file names no subsystems; reactions are grouped by the subsystem or pathway that their identifiers have in BiGG, VMH, KEGG or MetaCyc, so a group may be only a fragment of its pathway.

1. Fatty acid  CoA ligase  hexadecanoate (FACOAL160), EC 6.2.1.3
   ATP + Coenzyme A + Hexadecanoate (n-C16:0) → AMP + Palmitoyl-CoA (n-C16:0CoA) + Diphosphate  (cytosol)
   Genes: WP_014901151.1 or WP_014905117.1

2. Fatty acid  CoA ligase  hexadecenoate (FACOAL161)
   ATP + Coenzyme A + Hexadecenoate (n-C16:1) → AMP + Hexadecenoyl-CoA (n-C16:1CoA) + Diphosphate  (cytosol)
   Genes: WP_014901151.1 or WP_014905117.1

3. Fatty acid  CoA ligase  octadecenoate (FACOAL181)
   ATP + Coenzyme A + Octadecenoate (n-C18:1) → AMP + Octadecenoyl-CoA (n-C18:1CoA) + Diphosphate  (cytosol)
   Genes: WP_014901151.1 or WP_014905117.1